Toluene degradation - Stakelama saccharophila
KEGG pathway ssaa00623
Organism: Stakelama saccharophila (Prokaryotes > Bacteria > Alphaproteobacteria > Stakelama)
Genes are placed on KEGG's reference pathway by orthology. The organism may not use every step.
Only part of this genome's gene assignments is listed here.
Class: Metabolism > Xenobiotics biodegradation and metabolism

Reactions:
- 3-Chloro-2-methyldienelactone => 3-Chloro-2-methylmaleylacetate. 3-Chloro-2-methyldienelactone + H2O <=> 3-Chloro-2-methylmaleylacetate (R09220, EC 3.1.1.45). Catalysed by carboxymethylenebutenolidase: RPR59_05995.
- 2-Chloro-5-methyl-cis-dienelactone => 2-Chloro-5-methylmaleylacetate. 2-Chloro-5-methyl-cis-dienelactone + H2O <=> 2-Chloro-5-methylmaleylacetate (R09222, EC 3.1.1.45). Catalysed by carboxymethylenebutenolidase: RPR59_05995.
